L-tryptophan biosynthesis in Flavobacterium alvei

Class: Amino-acid biosynthesis. Proteins placed by automatic annotation (unreviewed entries).

Sub-pathway: L-tryptophan from chorismate
Step 2 of 5: anthranilate phosphoribosyltransferase (EC 2.4.2.18). Genes: trpD (C3L50_13955, A0A2S5A4Z5)
  N-(5-phospho-beta-D-ribosyl)anthranilate + diphosphate = 5-phospho-alpha-D-ribose 1-diphosphate + anthranilate [RHEA:11768]
Step 4 of 5: indole-3-glycerol-phosphate synthase (EC 4.1.1.48). Genes: trpC (C3L50_13950, A0A2S5A507)
  1-(2-carboxyphenylamino)-1-deoxy-D-ribulose 5-phosphate + H(+) = (1S,2R)-1-C-(indol-3-yl)glycerol 3-phosphate + CO2 + H2O [RHEA:23476]
Step 5 of 5: tryptophan synthase (EC 4.2.1.20). Genes: trpA (C3L50_13935, A0A2S5A505)
  (1S,2R)-1-C-(indol-3-yl)glycerol 3-phosphate + L-serine = D-glyceraldehyde 3-phosphate + L-tryptophan + H2O [RHEA:10532]
Step 5 of 5: tryptophan synthase (EC 4.2.1.20); phosphoribosylanthranilate isomerase (EC 5.3.1.24). Genes: trpB (C3L50_13945, A0A2S5A589)
  (1S,2R)-1-C-(indol-3-yl)glycerol 3-phosphate + L-serine = D-glyceraldehyde 3-phosphate + L-tryptophan + H2O [RHEA:10532]
  N-(5-phospho-beta-D-ribosyl)anthranilate = 1-(2-carboxyphenylamino)-1-deoxy-D-ribulose 5-phosphate [RHEA:21540]
